Thiamine biosynthesis in Jeotgalicoccus saudimassiliensis 13MG44

Genome GCF_000756715.1 (Bacilli); 5 of 11 orthologous groups present.

- ThiD, Hydroxymethylpyrimidine/phosphomethylpyrimidine kinase (COG0351; EC 2.7.1.49;EC 2.7.4.7): RZ44_RS08930 (WP_035810550.1, 277 aa), RZ44_RS09825 (WP_035810897.1, 264 aa)
  4-amino-5-hydroxymethyl-2-methylpyrimidine + ATP = 4-amino-2-methyl-5-(phosphooxymethyl)pyrimidine + ADP + H(+); 4-amino-2-methyl-5-(phosphooxymethyl)pyrimidine + ATP = 4-amino-2-methyl-5-(diphosphooxymethyl)pyrimidine + ADP
- ThiE, Thiamine monophosphate synthase (COG0352; EC 2.5.1.3): RZ44_RS09835 (WP_035810901.1, 204 aa)
  (1) 2-[(2R,5Z)-2-carboxy-4-methylthiazol-5(2H)-ylidene]ethyl phosphate + 4-amino-2-methyl-5-(diphosphooxymethyl)pyrimidine + 2 H(+) = thiamine phosphate + CO2 + diphosphate. (2) 2-(2-carboxy-4-methylthiazol-5-yl)ethyl phosphate + 4-amino-2-methyl-5-(diphosphooxymethyl)pyrimidine + 2 H(+) = thiamine phosphate + CO2 + diphosphate. (3) 4-methyl-5-(2-phosphooxyethyl)-thiazole + 4-amino-2-methyl-5-(diphosphooxymethyl)pyrimidine + H(+) = thiamine phosphate + diphosphate
- ThiI, Adenylyl- and sulfurtransferase ThiI (COG0301; EC 2.8.1.4): RZ44_RS05215 (WP_035809227.1, 400 aa)
  [ThiI sulfur-carrier protein]-S-sulfanyl-L-cysteine + a uridine in tRNA + 2 reduced [2Fe-2S]-[ferredoxin] + ATP + H(+) = [ThiI sulfur-carrier protein]-L-cysteine + a 4-thiouridine in tRNA + 2 oxidized [2Fe-2S]-[ferredoxin] + AMP + diphosphate
- ThiM, Hydroxyethylthiazole kinase (COG2145; EC 2.7.1.50): RZ44_RS09830 (WP_035810899.1, 256 aa)
  5-(2-hydroxyethyl)-4-methylthiazole + ATP = 4-methyl-5-(2-phosphooxyethyl)-thiazole + ADP + H(+)
- ThiN, Thiamine pyrophosphokinase (COG1564; EC 2.7.6.2): RZ44_RS02385 (WP_035808060.1, 204 aa)
  thiamine + ATP = thiamine diphosphate + AMP + H(+)
Not found in this genome: ThiC (COG0422), ThiS (COG2104), ThiG (COG2022), ThiH (COG1060), ThiL (COG0611), ThiR (COG1992)
